Clusters of the STRING functional association network
Organism: Methanoregula boonei 6A8

Coenzyme A biosynthetic process, and RNA polymerase subunit RPABC4/transcription elongation factor Spt4: rps27ae, MBOO_RS01225, spt4, MBOO_RS01235, MBOO_RS09570
Mixed, incl. Ribonuclease P complex, and EF-G domain III/V-like: rnp1, MBOO_RS09470, MBOO_RS09485, rnp2, rnp3, nnrE, recJ, MBOO_RS09525, nac, MBOO_RS09535, rnp4
Ribonuclease P complex, and EF-G domain III/V-like: rnp1, MBOO_RS09470, MBOO_RS09485, rnp2, rnp3, rnp4
Mixed, incl. tRNA (adenine) methyltransferase activity, and DHHA1 domain: nnrE, recJ, MBOO_RS09525, nac, MBOO_RS09535
AAA domain, and UDP-N-acetylglucosamine biosynthetic process: adkA, MBOO_RS02895, cmk, MBOO_RS02905, MBOO_RS02910, MBOO_RS11135
Mixed, incl. Protein folding, and Oxidoreductase activity, acting on a sulfur group of donors: MBOO_RS00110, MBOO_RS00360, MBOO_RS00365, MBOO_RS00425, trxA, thsA, MBOO_RS01060, MBOO_RS01935, MBOO_RS02245, MBOO_RS02265, msrB, MBOO_RS03160, MBOO_RS12980, MBOO_RS04130, MBOO_RS04140, MBOO_RS05225, groES, groL, grpE, dnaK, dnaJ, alaS, psmB, MBOO_RS07245, MBOO_RS07615, pan, MBOO_RS07770, MBOO_RS07865, MBOO_RS07895, MBOO_RS08005, msrA, MBOO_RS08345, clpB, grpE-2, dnaK-2, dnaJ-2, MBOO_RS08400, MBOO_RS08900, MBOO_RS09000, pfdB, psmA, MBOO_RS09660, MBOO_RS09670, pfdA, MBOO_RS13195, MBOO_RS10255, MBOO_RS10260, MBOO_RS10635, MBOO_RS11160, msrA-2, dipA, MBOO_RS11895, MBOO_RS11900, MBOO_RS12180, MBOO_RS12370, MBOO_RS12540, MBOO_RS12685
Chaperone, and Oxidoreductase activity, acting on a sulfur group of donors: MBOO_RS00110, MBOO_RS00360, MBOO_RS00365, MBOO_RS00425, trxA, thsA, msrB, MBOO_RS03160, groES, groL, grpE, dnaK, dnaJ, MBOO_RS07770, MBOO_RS07865, MBOO_RS08005, msrA, clpB, grpE-2, dnaK-2, dnaJ-2, MBOO_RS08400, MBOO_RS08900, pfdB, pfdA, msrA-2, MBOO_RS12180
Chaperone: thsA, groES, groL, grpE, dnaK, dnaJ, MBOO_RS08005, clpB, grpE-2, dnaK-2, dnaJ-2, MBOO_RS08400, pfdB, pfdA
Chaperone: thsA, groES, groL, grpE, dnaK, dnaJ, clpB, grpE-2, dnaK-2, dnaJ-2
Chaperone: groES, groL, grpE, dnaK, dnaJ
Oxidoreductase activity, acting on a sulfur group of donors, and FAD/NAD(P)-binding domain: MBOO_RS00360, MBOO_RS00365, MBOO_RS00425, trxA, msrB, MBOO_RS07770, MBOO_RS07865, msrA, msrA-2, MBOO_RS12180
Oxidoreductase activity, acting on a sulfur group of donors, disulfide as acceptor, and Thioredoxin: MBOO_RS00425, trxA, msrB, msrA, msrA-2
Mixed, incl. TPR repeat, and Adaptive Immune System: MBOO_RS01060, MBOO_RS01935, MBOO_RS02245, MBOO_RS02265, MBOO_RS12980, MBOO_RS04130, MBOO_RS04140, MBOO_RS05225, alaS, psmB, MBOO_RS07245, MBOO_RS07615, pan, MBOO_RS07895, MBOO_RS08345, MBOO_RS09000, psmA, MBOO_RS09660, MBOO_RS09670, MBOO_RS13195, MBOO_RS10255, MBOO_RS10260, MBOO_RS10635, MBOO_RS11160, dipA, MBOO_RS11895, MBOO_RS11900, MBOO_RS12370, MBOO_RS12540, MBOO_RS12685
Mixed, incl. TPR repeat, and Serine/threonine-protein kinase, active site: MBOO_RS01935, MBOO_RS02245, MBOO_RS02265, MBOO_RS12980, MBOO_RS04130, MBOO_RS04140, MBOO_RS05225, alaS, MBOO_RS07245, MBOO_RS07895, MBOO_RS09000, MBOO_RS09660, MBOO_RS09670, MBOO_RS13195, MBOO_RS10255, MBOO_RS10260, MBOO_RS10635, MBOO_RS11160, dipA, MBOO_RS12370
Mixed, incl. Protein kinase domain, and Protein serine/threonine phosphatase activity: MBOO_RS01935, MBOO_RS02245, MBOO_RS02265, MBOO_RS12980, MBOO_RS04140, MBOO_RS09000, MBOO_RS13195, MBOO_RS10635, dipA, MBOO_RS12370
Mixed, incl. Protein kinase domain, and Calcineurin-like phosphoesterase superfamily domain: MBOO_RS01935, MBOO_RS09000, MBOO_RS13195, dipA, MBOO_RS12370
Mixed, incl. Tetratricopeptide repeat 2, and Quinoprotein alcohol dehydrogenase-like superfamily: MBOO_RS05225, alaS, MBOO_RS09660, MBOO_RS09670, MBOO_RS11160
Proteasome, and CDC48, domain 2: MBOO_RS01060, psmB, MBOO_RS07615, pan, MBOO_RS08345, psmA, MBOO_RS11895, MBOO_RS11900, MBOO_RS12540, MBOO_RS12685
Proteasome: MBOO_RS01060, psmB, MBOO_RS07615, pan, psmA
Mixed, incl. Tetratricopeptide TPR-4, and Amino sugar biosynthetic process: aqpZ, MBOO_RS13645, MBOO_RS06115, MBOO_RS06120, MBOO_RS06125
DNA metabolic process, and RNA-DNA hybrid ribonuclease activity: polB, ruvC, ruvA, ruvB, MBOO_RS01785, MBOO_RS02620, dbh, nfo, MBOO_RS03425, MBOO_RS03525, xerA, nth, topA, MBOO_RS04910, MBOO_RS04915, rfcL, uvrA, MBOO_RS05710, uvrC, uvrB, MBOO_RS05795, mutS, mutL, MBOO_RS06365, MBOO_RS06550, MBOO_RS06835, pcn, priL, MBOO_RS08145, MBOO_RS08250, MBOO_RS08505, MBOO_RS08510, MBOO_RS08515, gyrA, gyrB, MBOO_RS08530, ercA, MBOO_RS08680, MBOO_RS08725, rfcS, xseA, xseB, MBOO_RS09885, rnhB, priS, MBOO_RS10725, MBOO_RS10940, radA, fen, lig, MBOO_RS11405, smc, MBOO_RS11415, MBOO_RS12620, radB
DNA metabolic process: polB, ruvC, ruvA, ruvB, MBOO_RS01785, MBOO_RS02620, dbh, nfo, MBOO_RS03425, MBOO_RS03525, xerA, nth, topA, MBOO_RS04910, MBOO_RS04915, rfcL, uvrA, MBOO_RS05710, uvrC, uvrB, MBOO_RS05795, mutS, mutL, MBOO_RS06365, MBOO_RS06550, pcn, priL, MBOO_RS08145, MBOO_RS08250, MBOO_RS08680, MBOO_RS08725, rfcS, xseA, xseB, MBOO_RS09885, rnhB, priS, MBOO_RS10725, MBOO_RS10940, radA, fen, lig, MBOO_RS11405, smc, MBOO_RS11415, MBOO_RS12620, radB
DNA repair, and DNA replication: polB, ruvC, ruvA, ruvB, MBOO_RS01785, dbh, nfo, MBOO_RS03425, MBOO_RS03525, nth, topA, MBOO_RS04910, MBOO_RS04915, rfcL, uvrA, MBOO_RS05710, uvrC, uvrB, MBOO_RS05795, mutS, mutL, MBOO_RS06365, MBOO_RS06550, pcn, priL, MBOO_RS08145, MBOO_RS08680, MBOO_RS08725, rfcS, xseA, xseB, rnhB, priS, MBOO_RS10725, MBOO_RS10940, radA, fen, lig, MBOO_RS12620, radB
DNA replication, and DNA repair: polB, MBOO_RS01785, dbh, nfo, MBOO_RS03425, MBOO_RS03525, nth, topA, MBOO_RS04910, MBOO_RS04915, rfcL, MBOO_RS05710, MBOO_RS05795, mutS, mutL, MBOO_RS06365, MBOO_RS06550, pcn, priL, MBOO_RS08145, MBOO_RS08680, MBOO_RS08725, rfcS, rnhB, priS, MBOO_RS10725, MBOO_RS10940, radA, fen, lig, MBOO_RS12620, radB
DNA replication, and DNA damage sensor activity: polB, dbh, MBOO_RS03525, topA, MBOO_RS04910, MBOO_RS04915, rfcL, MBOO_RS05710, MBOO_RS05795, mutS, mutL, MBOO_RS06550, pcn, priL, MBOO_RS08680, MBOO_RS08725, rfcS, priS, MBOO_RS10725, MBOO_RS10940, radA, fen, lig, radB
DNA replication: polB, rfcL, MBOO_RS05795, MBOO_RS06550, pcn, priL, MBOO_RS08680, MBOO_RS08725, rfcS, priS, fen
DNA replication: polB, MBOO_RS05795, pcn, priL, priS, fen
Mixed, incl. Double-strand break repair, and Helix-hairpin-helix DNA-binding motif, class 1: topA, MBOO_RS04910, MBOO_RS04915, MBOO_RS05710, MBOO_RS10940, radA
Base excision repair: MBOO_RS01785, nfo, MBOO_RS03425, nth, MBOO_RS12620
DNA excision, and Exodeoxyribonuclease VII complex: uvrA, uvrC, uvrB, xseA, xseB
Mixed, incl. DNA integration, and Chromosome segregation: MBOO_RS02620, xerA, MBOO_RS08250, MBOO_RS09885, MBOO_RS11405, smc, MBOO_RS11415
DNA topoisomerase, type IIA-like domain superfamily, and Carbon-oxygen lyase activity, acting on phosphates: MBOO_RS08505, MBOO_RS08510, MBOO_RS08515, gyrA, gyrB
Mixed, incl. Queuosine metabolic process, and dUTPase: MBOO_RS01340, queE, MBOO_RS01350, mptA, MBOO_RS02735, MBOO_RS04275, dcd, queC, cyaB, nrdD, pyrG
Mixed, incl. dUTPase, and ATP-cone domain: mptA, MBOO_RS02735, dcd, cyaB, nrdD, pyrG
Queuosine metabolic process, and NUDIX domain: MBOO_RS01340, queE, MBOO_RS01350, MBOO_RS04275, queC
Isoprenoid metabolic process, and Phospholipid metabolism: hmgA, MBOO_RS00805, MBOO_RS03205, carS, tes, MBOO_RS09600, MBOO_RS10120, MBOO_RS10135, MBOO_RS10315, MBOO_RS10760, uppS, MBOO_RS10770, MBOO_RS10775, MBOO_RS11535, rnj, fni, MBOO_RS11550, mvk
Isoprenoid metabolic process, and 5-3 exonuclease activity: hmgA, MBOO_RS00805, MBOO_RS10120, MBOO_RS10760, uppS, MBOO_RS10770, MBOO_RS10775, MBOO_RS11535, rnj, fni, MBOO_RS11550, mvk
Isoprenoid metabolic process: hmgA, MBOO_RS00805, MBOO_RS11535, rnj, fni, MBOO_RS11550, mvk
Polyprenol metabolic process, and Peptidase M50: MBOO_RS10120, MBOO_RS10760, uppS, MBOO_RS10770, MBOO_RS10775
Phospholipid metabolism, and TspO/MBR family: MBOO_RS03205, carS, tes, MBOO_RS09600, MBOO_RS10135, MBOO_RS10315
